# Taurine and hypotaurine metabolism - Thioalkalivibrio nitratireducens
KEGG pathway tni00430
Organism: Thioalkalivibrio nitratireducens (Prokaryotes > Bacteria > other Gammaproteobacteria > Thioalkalivibrio)
Genes are placed on KEGG's reference pathway by orthology. The organism may not use every step.
Class: Metabolism > Metabolism of other amino acids

## Reactions
  Taurine => 5-L-Glutamyl-taurine. (5-L-Glutamyl)-peptide + Taurine <=> Peptide + 5-L-Glutamyl-taurine (R01687, EC 2.3.2.2). Catalysed by gamma-glutamyltranspeptidase / glutathione hydrolase: TVNIR_1315, TVNIR_3776.
  L-Alanine <=> Pyruvate. L-Alanine + NAD+ + H2O <=> Pyruvate + Ammonia + NADH + H+ (R00396, EC 1.4.1.1). Catalysed by alanine dehydrogenase: ald_[H] (TVNIR_3052).
